FAD biosynthesis in Streptomyces regalis

Class: Cofactor biosynthesis. Proteins placed by automatic annotation (unreviewed entries).

Sub-pathway: FAD from FMN
Step 1 of 1: FAD synthase (EC 2.7.7.2); riboflavin kinase (EC 2.7.1.26). Genes: ADL12_13570 (A0A0X3V6C1)
  FMN + ATP + H(+) = FAD + diphosphate [RHEA:17237]
  riboflavin + ATP = FMN + ADP + H(+) [RHEA:14357]
